A KEGG organism pathway
Organism: Bacillus mobilis (Prokaryotes > Bacteria > Bacilli > Bacillus)
Derived from the reference map by orthology, which does not show that the pathway is active here.

## Reactions
  1-Hydroxymethylnaphthalene => 1-Naphthaldehyde. 1-Hydroxymethylnaphthalene + NAD+ <=> 1-Naphthaldehyde + NADH + H+ (R06917, EC 1.1.1.1). Catalysed by S-(hydroxymethyl)glutathione dehydrogenase / alcohol dehydrogenase: MLA2C4_16335; acetaldehyde dehydrogenase / alcohol dehydrogenase: MLA2C4_22805; alcohol dehydrogenase, propanol-preferring: MLA2C4_11330.
  (2-Naphthyl)methanol => 2-Naphthaldehyde. (2-Naphthyl)methanol + NAD+ <=> 2-Naphthaldehyde + NADH + H+ (R06927, EC 1.1.1.1). Catalysed by S-(hydroxymethyl)glutathione dehydrogenase / alcohol dehydrogenase: MLA2C4_16335; acetaldehyde dehydrogenase / alcohol dehydrogenase: MLA2C4_22805; alcohol dehydrogenase, propanol-preferring: MLA2C4_11330.

The pathway described above: Naphthalene degradation - Bacillus mobilis
KEGG pathway bmob00626
Class: Metabolism > Xenobiotics biodegradation and metabolism
